# Taurine and hypotaurine metabolism - Leptotrichia sp. oral taxon 498
KEGG pathway leq00430
Organism: Leptotrichia sp. oral taxon 498 (Prokaryotes > Bacteria > Fusobacteriota > Leptotrichia)
The steps and any description are KEGG's general ones. This genome's genes are matched to them by orthology.
Class: Metabolism > Metabolism of other amino acids

Phosphate acetyltransferase-acetate kinase pathway, acetyl-CoA => acetate (module M00579, complete in this genome):
Step 1: Acetyl-CoA <=> Acetyl phosphate. Acetyl-CoA + Orthophosphate <=> CoA + Acetyl phosphate (R00230, EC 2.3.1.8). Catalysed by phosphate acetyltransferase: BCB68_04075.
Step 2: Acetyl phosphate <=> Acetate. ATP + Acetate <=> ADP + Acetyl phosphate (R00315, EC 2.7.2.1). Catalysed by acetate kinase: BCB68_04080.

Further reactions:
L-Glutamate => 2-Oxoglutarate. L-Glutamate + NAD+ + H2O <=> 2-Oxoglutarate + Ammonia + NADH + H+ (R00243, EC 1.4.1.2). Catalysed by glutamate dehydrogenase: BCB68_04915.

Modules complete in this genome:
Phosphate acetyltransferase-acetate kinase pathway, acetyl-CoA => acetate (M00579)
